Organism: Lachnotalea glycerini. Proteins placed by automatic annotation (unreviewed entries).

Member: preQ1 synthase (EC 1.7.1.13). Genes: queF (CG710_006230, A0A255M7V5)
  7-aminomethyl-7-carbaguanine + 2 NADP(+) = 7-cyano-7-carbaguanine + 2 NADPH + 3 H(+) [RHEA:13409]
Member: tRNA-guanosine(34) preQ1 transglycosylase (EC 2.4.2.29). Genes: tgt (CG710_017125, A0A255I7F4)
  7-aminomethyl-7-carbaguanine + guanosine(34) in tRNA = 7-aminomethyl-7-carbaguanosine(34) in tRNA + guanine [RHEA:24104]
Member: S-adenosylmethionine:tRNA ribosyltransferase-isomerase (EC 2.4.99.17). Genes: queA (CG710_001910, A0A255I919)
  7-aminomethyl-7-carbaguanosine(34) in tRNA + S-adenosyl-L-methionine = epoxyqueuosine(34) in tRNA + adenine + L-methionine + 2 H(+) [RHEA:32155]
Member: epoxyqueuosine reductase (EC 1.17.99.6). Genes: queH (CG710_000115, A0A255I411)
  epoxyqueuosine(34) in tRNA + AH2 = queuosine(34) in tRNA + A + H2O [RHEA:32159]

Pathway: tRNA-queuosine biosynthesis (trna modification) in Lachnotalea glycerini.
